NAD(+) biosynthesis in Neurospora tetrasperma FGSC 2508

Class: Cofactor biosynthesis. Proteins placed by automatic annotation (unreviewed entries).

Sub-pathway: nicotinate D-ribonucleotide from nicotinate
Step 1 of 1: nicotinate phosphoribosyltransferase (EC 6.3.4.21). Genes: NEUTE1DRAFT_93100 (F8N543)
  5-phospho-alpha-D-ribose 1-diphosphate + nicotinate + ATP + H2O = nicotinate beta-D-ribonucleotide + ADP + phosphate + diphosphate [RHEA:36163]

Sub-pathway: quinolinate from L-kynurenine
Step 1 of 3: kynurenine 3-monooxygenase (EC 1.14.13.9). Genes: BNA4 (NEUTE1DRAFT_66569, F8MSW7)
  L-kynurenine + NADPH + O2 + H(+) = 3-hydroxy-L-kynurenine + NADP(+) + H2O [RHEA:20545]
Step 2 of 3: kynureninase (EC 3.7.1.3). Genes: BNA5 (NEUTE1DRAFT_145950, F8MJM3), BNA5 (NEUTE1DRAFT_82447, F8MK41)
  L-kynurenine + H2O = anthranilate + L-alanine + H(+) [RHEA:16813]
  3-hydroxy-L-kynurenine + H2O = 3-hydroxyanthranilate + L-alanine + H(+) [RHEA:25143]

Sub-pathway: nicotinate D-ribonucleotide from quinolinate
Step 1 of 1: nicotinate-nucleotide diphosphorylase (carboxylating) (EC 2.4.2.19). Genes: NEUTE1DRAFT_126722 (F8N3A2)
  nicotinate beta-D-ribonucleotide + CO2 + diphosphate = quinolinate + 5-phospho-alpha-D-ribose 1-diphosphate + 2 H(+) [RHEA:12733]

Sub-pathway: deamido-NAD(+) from nicotinate D-ribonucleotide
Step 1 of 1: nicotinate-nucleotide adenylyltransferase (EC 2.7.7.18); nicotinamide-nucleotide adenylyltransferase (EC 2.7.7.1). Genes: NEUTE1DRAFT_87829 (F8MXK1)
  nicotinate beta-D-ribonucleotide + ATP + H(+) = deamido-NAD(+) + diphosphate [RHEA:22860]
  beta-nicotinamide D-ribonucleotide + ATP + H(+) = diphosphate + NAD(+) [RHEA:21360]

Sub-pathway: NAD(+) from deamido-NAD(+) (L-Gln route)
Step 1 of 1: NAD(+) synthase (glutamine-hydrolyzing) (EC 6.3.5.1). Genes: NEUTE1DRAFT_77458 (F8MDE8)
  deamido-NAD(+) + L-glutamine + ATP + H2O = L-glutamate + AMP + diphosphate + NAD(+) + H(+) [RHEA:24384]
